Pathway: Efferocytosis - Bombus pyrosoma
KEGG pathway bpyo04148
Organism: Bombus pyrosoma (Eukaryotes > Animals > Insects > Hymenoptera)
Genes are placed on KEGG's reference pathway by orthology. The organism may not use every step.
Class: Cellular Processes > Transport and catabolism

Interactions and regulation (reference wiring, genes placed by orthology):
- 122573407 [ANO4] changes state to Phosphatidylserine.
- 122566692 [XKR4_6_7] changes state to Phosphatidylserine.
- ATP8A/122571123 [ATP11] binds CDC50.
- ATP8A/122571123 [ATP11] changes state to Phosphatidylserine.
- Prostaglandin E2 activates 122568724 [PTGER4].
- 122568724 [PTGER4] indirectly activates CrebB.
- drpr binds 122575293 [GULP1].
- 122575293 [GULP1] activates Mtl/Rac1/122566835 [RAC1].
- Mtl/Rac1/122566835 [RAC1] activates ldd.
- hop phosphorylates rl.
- Dsor1 phosphorylates rl.
- rl indirectly induces expression of SERCA.
- SERCA indirectly inhibits CaMKII.
- CaMKII phosphorylates 122570210 [P38].
- 122570210 [P38] phosphorylates MAPk-Ak2.
- Crk activates mbc by binding.
- mbc activates Mtl/Rac1/122566835 [RAC1].
- Ced-12 binds mbc.
- Rab5 binds Vps8 group (Vps8, Vps11, Vps16A, dor, car).
- Mkp3 inhibits rl.
- NAD+ activates Sirt1.
- Sirt1 activates exd.
- Vps11 group (Vps11, Vps16A, dor, car, Vps39, lt) binds Rab7.

Genes:
- 122567095: caspase-1-like [K04397; EC 3.4.22.60]
- 122573404: caspase-1-like [K04397; EC 3.4.22.60]
- 122573547: caspase-1-like [K04397; EC 3.4.22.60]
- Sk2 (122577726): sphingosine kinase 2-like isoform X1 [K04718; EC 2.7.1.91]
- iPLA2-VIA (122575109): 85/88 kDa calcium-independent phospholipase A2 [K16343; EC 3.1.1.4]
- ldd (122575877): ATP-binding cassette sub-family [K05641]
- Tace (122566715): ADAM 17-like protease [K06059; EC 3.4.24.86]
- 122570335: disintegrin and metalloproteinase domain-containing protein 10-like isoform X1 [K06704; EC 3.4.24.81]
- kuz (122575365): disintegrin and metalloproteinase domain-containing protein 10 isoform X1 [K06704; EC 3.4.24.81]
- 122575766: disintegrin and metalloproteinase domain-containing protein 10-like isoform X1 [K06704; EC 3.4.24.81]
- sima (122567668): protein similar isoform X1 [K08268]
- tgo (122569976): aryl hydrocarbon receptor nuclear translocator homolog isoform X1 [K09097]
- hop (122577017): tyrosine-protein kinase hopscotch [K04447; EC 2.7.10.2]
- rl (122566262): mitogen-activated protein kinase 1 isoform X1 [K04371; EC 2.7.11.24]
- Dsor1 (122573067): dual specificity mitogen-activated protein kinase kinase dSOR1 [K04368; EC 2.7.12.2]
- 122568724: prostaglandin E2 receptor EP3 subtype [K04261]
- CrebB (122569432): cyclic AMP-dependent transcription factor ATF-1 isoform X1 [K05870]
- SERCA (122573898): calcium-transporting ATPase sarcoplasmic/endoplasmic reticulum type isoform X1 [K05853; EC 7.2.2.10]
- CaMKII (122566465): calcium/calmodulin-dependent protein kinase type II alpha chain isoform X1 [K04515; EC 2.7.11.17]
- 122570210: mitogen-activated protein kinase p38b-like isoform X1 [K04441; EC 2.7.11.24]
- MAPk-Ak2 (122571960): MAP kinase-activated protein kinase 2 isoform X1 [K04443; EC 2.7.11.1]
- Mkp3 (122576166): dual specificity protein phosphatase Mpk3 isoform X1 [K04459; EC 3.1.3.16, 3.1.3.48]
- 122573407: anoctamin-4 isoform X1 [K19499]
- 122566692: XK-related protein 6-like isoform X1 [K26811]
- ATP8A (122577567): probable phospholipid-transporting ATPase IA isoform X1 [K14802; EC 7.6.2.1]
- 122571123: phospholipid-transporting ATPase IF-like isoform X1 [K26934; EC 7.6.2.1]
- CDC50 (122569749): cell cycle control protein 50A isoform X1 [K26935]
- Fak (122566658): uncharacterized protein LOC122566658 isoform X1 [K05725; EC 2.7.10.2]
- Crk (122575019): adapter molecule Crk [K04438]
- Ced-12 (122566893): engulfment and cell motility protein 1 [K12366]
- mbc (122575828): dedicator of cytokinesis protein 1 isoform X1 [K13708]
- 122566835: ras-like GTP-binding protein RhoL isoform X1 [K04392]
- Mtl (122567099): ras-related C3 botulinum toxin substrate 1 [K04392]
- Rac1 (122577125): ras-related protein Rac1 [K04392]
- Calr (122576706): calreticulin [K08057]
- drpr (122576017): protein draper isoform X1 [K24068]
- 122575293: PTB domain-containing engulfment adapter protein 1-like isoform X1 [K23285]
- Rab5 (122570836): ras-related protein Rab-5C [K07888]
- Vps8 (122569124): vacuolar protein sorting-associated protein 8 homolog [K20178]
- Vps11 (122574595): vacuolar protein sorting-associated protein 11 homolog [K20179]
- Vps16A (122566612): vacuolar protein sorting-associated protein 16 homolog isoform X1 [K20180]
- dor (122574649): vacuolar protein sorting-associated protein 18 homolog isoform X1 [K20181]
- car (122568761): vacuolar protein sorting-associated protein 33A [K20182]
- Rab14 (122573985): ras-related protein Rab-14 [K07881]
- Vps39 (122570511): vam6/Vps39-like protein [K20183]
- lt (122574603): vacuolar protein sorting-associated protein 41 homolog isoform X1 [K20184]
- Rab7 (122571256): ras-related protein Rab-7a [K07897; EC 3.6.5.2]
- arg (122571436): arginase, hepatic [K01476; EC 3.5.3.1]
- 122568540: ornithine decarboxylase-like isoform X1 [K01581; EC 4.1.1.17]
- 122568543: LOW QUALITY PROTEIN: ornithine decarboxylase 2-like [K01581; EC 4.1.1.17]
- 122568544: LOW QUALITY PROTEIN: ornithine decarboxylase 2-like [K01581; EC 4.1.1.17]
- whd (122577823): carnitine O-palmitoyltransferase 1, liver isoform isoform X1 [K08765; EC 2.3.1.21]
- RFeSP (122568333): cytochrome b-c1 complex subunit Rieske, mitochondrial isoform X1 [K00411; EC 7.1.1.8]
- 122569171: cytochrome b-c1 complex subunit Rieske, mitochondrial-like [K00411; EC 7.1.1.8]
- Sirt1 (122566919): NAD-dependent protein deacetylase sirtuin-1 isoform X1 [K11411; EC 2.3.1.286]
- exd (122578027): homeobox protein extradenticle isoform X1 [K09355]
- 122572683: lipase 3-like [K01052; EC 3.1.1.13]
- 122576393: lipase 3-like [K01052; EC 3.1.1.13]
- 122577016: lipase 3-like isoform X1 [K01052; EC 3.1.1.13]
- 122567773: phospholipase A2 group XV-like [K06129; EC 3.1.1.5]
- Glut1 (122569379): glucose transporter type 1 isoform X1 [K07299]
- 122573383: solute carrier family 2, facilitated glucose transporter member 1-like isoform X1 [K07299]
- 122577206: tyrosine-protein phosphatase corkscrew isoform X1 [K07293; EC 3.1.3.48]
